DTDP-L-rhamnose biosynthesis in Desulfurella amilsii

Class: Carbohydrate biosynthesis. Proteins placed by automatic annotation (unreviewed entries).

Member: dTDP-4-dehydrorhamnose 3,5-epimerase (EC 5.1.3.13). Genes: DESAMIL20_112 (A0A1X4XZR5)
  dTDP-4-dehydro-6-deoxy-alpha-D-glucose = dTDP-4-dehydro-beta-L-rhamnose [RHEA:16969]
Member: dTDP-4-dehydrorhamnose reductase (EC 1.1.1.133). Genes: DESAMIL20_113 (A0A1X4XZP3)
  dTDP-beta-L-rhamnose + NADP(+) = dTDP-4-dehydro-beta-L-rhamnose + NADPH + H(+) [RHEA:21796]
